# RNA processing > organelle machinery > pre-mRNA splicing > plastidial RNA splicing > group-II intron splicing > CRS2-CAF splicing factor complexes > component CAF

Organism: Sequoiadendron giganteum
Source: MapMan bin assignment (PLAZA 5.0)

Genes assigned to this bin (1):
- SEGI_14423

Identifier: 16.11.4.1.1.9.2
Parent bin: RNA processing > organelle machinery > pre-mRNA splicing > plastidial RNA splicing > group-II intron splicing > CRS2-CAF splicing factor complexes
